# Enzyme classification > EC_4 lyases > EC_4.2 carbon-oxygen lyase

Organism: Phyllostachys edulis
Source: MapMan bin assignment (PLAZA 5.0)

Genes assigned to this bin (28):
PH02Gene09152, PH02Gene40630, PH02Gene03379, PH02Gene48180, PH02Gene14126, PH02Gene16633, PH02Gene27636, PH02Gene09153, PH02Gene50979, PH02Gene17925, PH02Gene48651, PH02Gene09127, PH02Gene09408, PH02Gene44985, PH02Gene40258, PH02Gene13004, PH02Gene38505, PH02Gene17194, PH02Gene19194, PH02Gene38961, PH02Gene38531, PH02Gene40307, PH02Gene50615, PH02Gene15748, PH02Gene17195,
PH02Gene09409, PH02Gene05996, PH02Gene03380

Identifier: 50.4.2
Parent bin: Enzyme classification > EC_4 lyases
